# Cell cycle organisation > cytokinesis > preprophase microtubule organization > microtubule-based motor protein (Kinesin-14)

Organism: Oryza brachyantha
Source: MapMan bin assignment (PLAZA 5.0)

Genes assigned to this bin (2):
- LOC102700989 (kinesin-like protein KIN-14H)
- LOC102709755 (kinesin-like protein KIN-14N)

Identifier: 13.4.1.6
Parent bin: Cell cycle organisation > cytokinesis > preprophase microtubule organization
